One subsystem of AGORA2 Anaerotruncus colihominis ERR171260, a genome-scale metabolic model of Anaerotruncus colihominis ERR171260, version 2.01: 130 reactions and 176 genes (part 2 of 2).

reaction | equation | compartment | EC | gene rule | PMID
Glycyl-L-tyrosine transport via ABC system | ATP [cytosol] + Glycyl-L-tyrosine [extracellular space] + Water [cytosol] → ADP [cytosol] + Glycyl-L-tyrosine [cytosol] + proton [cytosol] + hydrogenphosphate [cytosol] | several | - | (ERR171260.contigs.RAST.CDS.2683 or ERR171260.contigs.RAST.CDS.3066 or ERR171260.contigs.RAST.CDS.3206 or ERR171260.contigs.RAST.CDS.809 or ERR171260.contigs.RAST.CDS.4176) or (ERR171260.contigs.RAST.CDS.2682 or ERR171260.contigs.RAST.CDS.3205 or ERR171260.contigs.RAST.CDS.3065 or ERR171260.contigs.RAST.CDS.4177) or (ERR171260.contigs.RAST.CDS.837 or ERR171260.contigs.RAST.CDS.4180 or ERR171260.contigs.RAST.CDS.2678) or (ERR171260.contigs.RAST.CDS.3062 or ERR171260.contigs.RAST.CDS.3207 or ERR171260.contigs.RAST.CDS.3931) | -
H2O Transport via Diffusion | Water [extracellular space] ⇌ Water [cytosol] | several | - | - | -
h2s transport (diffusion) | Hydrogen sulfide [extracellular space] ⇌ Hydrogen sulfide [cytosol] | several | - | - | -
hydrogen transport | Hydrogen [cytosol] ⇌ Hydrogen [extracellular space] | several | - | - | -
Heme transport via ABC system | ATP [cytosol] + Water [cytosol] + Protoheme [extracellular space] → ADP [cytosol] + proton [cytosol] + Protoheme [cytosol] + hydrogenphosphate [cytosol] | several | 3.6.3.41 | - | -
Mercury (Hg+2) ABC transporter | ATP [cytosol] + Water [cytosol] + Hg2+ [cytosol] → ADP [cytosol] + proton [cytosol] + Hg2+ [extracellular space] + hydrogenphosphate [cytosol] | several | - | ERR171260.contigs.RAST.CDS.568 or ERR171260.contigs.RAST.CDS.2180 or ERR171260.contigs.RAST.CDS.1634 or ERR171260.contigs.RAST.CDS.2177 or ERR171260.contigs.RAST.CDS.2783 or ERR171260.contigs.RAST.CDS.1647 or ERR171260.contigs.RAST.CDS.371 | -
Hypoxanthine Transport | Hypoxanthine [extracellular space] ⇌ Hypoxanthine [cytosol] | several | - | ERR171260.contigs.RAST.CDS.1029 | -
L-isoleucine transport via ABC system | ATP [cytosol] + Water [cytosol] + L-isoleucine [extracellular space] → ADP [cytosol] + proton [cytosol] + L-isoleucine [cytosol] + hydrogenphosphate [cytosol] | several | - | (ERR171260.contigs.RAST.CDS.3404 or ERR171260.contigs.RAST.CDS.2790 or ERR171260.contigs.RAST.CDS.2521 or ERR171260.contigs.RAST.CDS.2152 or ERR171260.contigs.RAST.CDS.4094 or ERR171260.contigs.RAST.CDS.4301 or ERR171260.contigs.RAST.CDS.2717) or (ERR171260.contigs.RAST.CDS.3408 or ERR171260.contigs.RAST.CDS.2786 or ERR171260.contigs.RAST.CDS.2721 or ERR171260.contigs.RAST.CDS.2156 or ERR171260.contigs.RAST.CDS.4090 or ERR171260.contigs.RAST.CDS.4297) or (ERR171260.contigs.RAST.CDS.2523 or ERR171260.contigs.RAST.CDS.2154 or ERR171260.contigs.RAST.CDS.4299 or ERR171260.contigs.RAST.CDS.2788 or ERR171260.contigs.RAST.CDS.3406 or ERR171260.contigs.RAST.CDS.4092 or ERR171260.contigs.RAST.CDS.2719) or (ERR171260.contigs.RAST.CDS.2153 or ERR171260.contigs.RAST.CDS.2718 or ERR171260.contigs.RAST.CDS.3405 or ERR171260.contigs.RAST.CDS.4093 or ERR171260.contigs.RAST.CDS.4300 or ERR171260.contigs.RAST.CDS.2522 or ERR171260.contigs.RAST.CDS.2789) or (ERR171260.contigs.RAST.CDS.4091 or ERR171260.contigs.RAST.CDS.2155 or ERR171260.contigs.RAST.CDS.2720 or ERR171260.contigs.RAST.CDS.4298 or ERR171260.contigs.RAST.CDS.3407 or ERR171260.contigs.RAST.CDS.2787) | -
L-isoleucine reversible transport via proton symport | proton [extracellular space] + L-isoleucine [extracellular space] ⇌ proton [cytosol] + L-isoleucine [cytosol] | several | - | ERR171260.contigs.RAST.CDS.2744 | -
Indole transport via proton symport, reversible | proton [extracellular space] + Indole [extracellular space] ⇌ proton [cytosol] + Indole [cytosol] | several | - | - | -
inosine transport in via proton symport, irreversible | proton [extracellular space] + Inosine [extracellular space] → proton [cytosol] + Inosine [cytosol] | several | - | - | -
L-leucine transport via ABC system | ATP [cytosol] + Water [cytosol] + L-leucine [extracellular space] → ADP [cytosol] + proton [cytosol] + L-leucine [cytosol] + hydrogenphosphate [cytosol] | several | - | (ERR171260.contigs.RAST.CDS.2152 or ERR171260.contigs.RAST.CDS.4094 or ERR171260.contigs.RAST.CDS.2717 or ERR171260.contigs.RAST.CDS.4301 or ERR171260.contigs.RAST.CDS.3404 or ERR171260.contigs.RAST.CDS.2521 or ERR171260.contigs.RAST.CDS.2790) or (ERR171260.contigs.RAST.CDS.2721 or ERR171260.contigs.RAST.CDS.2156 or ERR171260.contigs.RAST.CDS.4090 or ERR171260.contigs.RAST.CDS.4297 or ERR171260.contigs.RAST.CDS.3408 or ERR171260.contigs.RAST.CDS.2786) or (ERR171260.contigs.RAST.CDS.3406 or ERR171260.contigs.RAST.CDS.4092 or ERR171260.contigs.RAST.CDS.2719 or ERR171260.contigs.RAST.CDS.2788 or ERR171260.contigs.RAST.CDS.2154 or ERR171260.contigs.RAST.CDS.4299 or ERR171260.contigs.RAST.CDS.2523) or (ERR171260.contigs.RAST.CDS.2789 or ERR171260.contigs.RAST.CDS.2522 or ERR171260.contigs.RAST.CDS.4093 or ERR171260.contigs.RAST.CDS.4300 or ERR171260.contigs.RAST.CDS.2153 or ERR171260.contigs.RAST.CDS.2718 or ERR171260.contigs.RAST.CDS.3405) or (ERR171260.contigs.RAST.CDS.2787 or ERR171260.contigs.RAST.CDS.2155 or ERR171260.contigs.RAST.CDS.4091 or ERR171260.contigs.RAST.CDS.3407 or ERR171260.contigs.RAST.CDS.2720 or ERR171260.contigs.RAST.CDS.4298) | -
L-leucine reversible transport via proton symport | proton [extracellular space] + L-leucine [extracellular space] ⇌ proton [cytosol] + L-leucine [cytosol] | several | - | ERR171260.contigs.RAST.CDS.2744 | -
maltose transport via ABC system | ATP [cytosol] + Water [cytosol] + Maltose [extracellular space] → ADP [cytosol] + proton [cytosol] + Maltose [cytosol] + hydrogenphosphate [cytosol] | several | 3.6.3.19 | ERR171260.contigs.RAST.CDS.4214 | -
maltose transport via PEP:Pyr PTS | Maltose [extracellular space] + Phosphoenolpyruvate [cytosol] → Maltose 6-phosphate [cytosol] + Pyruvate [cytosol] | several | - | unknown genes and ERR171260.contigs.RAST.CDS.2701 | -
L-malate reversible transport via proton symport | proton [extracellular space] + L-malate [extracellular space] ⇌ proton [cytosol] + L-malate [cytosol] | several | - | - | -
mannose transport via ABC transporter | ATP [cytosol] + Water [cytosol] + D-Mannose [extracellular space] → ADP [cytosol] + proton [cytosol] + D-Mannose [cytosol] + hydrogenphosphate [cytosol] | several | - | - | -
D-mannose transport via PEP:Pyr PTS | D-Mannose [extracellular space] + Phosphoenolpyruvate [cytosol] → D-Mannose 6-phosphate [cytosol] + Pyruvate [cytosol] | several | - | unknown genes and ERR171260.contigs.RAST.CDS.2701 and unknown gene | -
L-methionyl-L-alanine transport via ABC system | ATP [cytosol] + Water [cytosol] + L-methionyl-L-alanine [extracellular space] → ADP [cytosol] + proton [cytosol] + L-methionyl-L-alanine [cytosol] + hydrogenphosphate [cytosol] | several | - | (ERR171260.contigs.RAST.CDS.3206 or ERR171260.contigs.RAST.CDS.3066 or ERR171260.contigs.RAST.CDS.2683 or ERR171260.contigs.RAST.CDS.809 or ERR171260.contigs.RAST.CDS.4176) or (ERR171260.contigs.RAST.CDS.4177 or ERR171260.contigs.RAST.CDS.3065 or ERR171260.contigs.RAST.CDS.3205 or ERR171260.contigs.RAST.CDS.2682) or (ERR171260.contigs.RAST.CDS.2678 or ERR171260.contigs.RAST.CDS.4180 or ERR171260.contigs.RAST.CDS.837) or (ERR171260.contigs.RAST.CDS.3207 or ERR171260.contigs.RAST.CDS.3062 or ERR171260.contigs.RAST.CDS.3931) | -
D-methionine transport via ABC system | ATP [cytosol] + Water [cytosol] + D-Methionine [extracellular space] → ADP [cytosol] + proton [cytosol] + D-Methionine [cytosol] + hydrogenphosphate [cytosol] | several | - | unknown gene and ERR171260.contigs.RAST.CDS.1318 and ERR171260.contigs.RAST.CDS.1319 | -
L-methionine S-oxide transport via ABC system | ATP [cytosol] + Water [cytosol] + L-Methionine Sulfoxide [extracellular space] → ADP [cytosol] + proton [cytosol] + L-Methionine Sulfoxide [cytosol] + hydrogenphosphate [cytosol] | several | - | unknown gene and ERR171260.contigs.RAST.CDS.1318 and ERR171260.contigs.RAST.CDS.1319 | -
L-methionine R-oxide transport via ABC system | ATP [cytosol] + Water [cytosol] + L-methionine-R-sulfoxide [extracellular space] → ADP [cytosol] + proton [cytosol] + L-methionine-R-sulfoxide [cytosol] + hydrogenphosphate [cytosol] | several | - | unknown gene and ERR171260.contigs.RAST.CDS.1318 and ERR171260.contigs.RAST.CDS.1319 | -
L-methionine transport via ABC system | ATP [cytosol] + Water [cytosol] + L-methionine [extracellular space] → ADP [cytosol] + proton [cytosol] + L-methionine [cytosol] + hydrogenphosphate [cytosol] | several | - | ERR171260.contigs.RAST.CDS.1319 and ERR171260.contigs.RAST.CDS.1318 and unknown gene | -
Menaquinone secretion (menaquinone 7) | Menaquinone 7 [extracellular space] → Menaquinone 7 [cytosol] | several | - | - | -
mannitol transport via PEP:Pyr PTS | D-Mannitol [extracellular space] + Phosphoenolpyruvate [cytosol] → D-Mannitol 1-phosphate [cytosol] + Pyruvate [cytosol] | several | - | unknown genes and ERR171260.contigs.RAST.CDS.2701 | -
manganese transport in via proton symport | proton [extracellular space] + Mn2+ [extracellular space] → proton [cytosol] + Mn2+ [cytosol] | several | - | - | -
Sodium Proton Antiporter (H:Na Is 1:1) | proton [extracellular space] + Sodium [cytosol] ⇌ proton [cytosol] + Sodium [extracellular space] | several | - | (ERR171260.contigs.RAST.CDS.4258 or ERR171260.contigs.RAST.CDS.2003) or ((ERR171260.contigs.RAST.CDS.4258 or ERR171260.contigs.RAST.CDS.2003) and unknown gene) | -
Transport of Ammonium ion | Ammonium [extracellular space] ⇌ Ammonium [cytosol] | several | 3.2.1.18 | - | -
NMN permease | NMN [extracellular space] → NMN [cytosol] | several | - | - | -
nitrite transport in via proton symport, reversible | proton [extracellular space] + Nitrite [extracellular space] ⇌ proton [cytosol] + Nitrite [cytosol] | several | - | ERR171260.contigs.RAST.CDS.1274 | -
O2 transport in via diffusion | O2 [extracellular space] → O2 [cytosol] | several | - | - | -
Lead (Pb+2) ABC transporter | ATP [cytosol] + Water [cytosol] + Lead [cytosol] → ADP [cytosol] + proton [cytosol] + Lead [extracellular space] + hydrogenphosphate [cytosol] | several | - | ERR171260.contigs.RAST.CDS.568 or ERR171260.contigs.RAST.CDS.2180 or ERR171260.contigs.RAST.CDS.1634 or ERR171260.contigs.RAST.CDS.371 or ERR171260.contigs.RAST.CDS.2783 or ERR171260.contigs.RAST.CDS.1647 or ERR171260.contigs.RAST.CDS.2177 | -
L-phenylalanine reversible transport via proton symport | proton [extracellular space] + L-phenylalanine [extracellular space] ⇌ proton [cytosol] + L-phenylalanine [cytosol] | several | - | - | -
phosphate transport via ABC system | ATP [cytosol] + Water [cytosol] + hydrogenphosphate [extracellular space] → ADP [cytosol] + proton [cytosol] + 2 hydrogenphosphate [cytosol] | several | 3.6.3.27 | ERR171260.contigs.RAST.CDS.3110 and ERR171260.contigs.RAST.CDS.3112 and ERR171260.contigs.RAST.CDS.3111 and ERR171260.contigs.RAST.CDS.3113 | -
PIt7ir | 3 Sodium [extracellular space] + hydrogenphosphate [extracellular space] → 3 Sodium [cytosol] + hydrogenphosphate [cytosol] | several | - | ERR171260.contigs.RAST.CDS.1386 | -
Pantothenate sodium symporter | Sodium [extracellular space] + (R)-Pantothenate [extracellular space] → Sodium [cytosol] + (R)-Pantothenate [cytosol] | several | - | - | -
proline transporter | Sodium [extracellular space] + L-proline [extracellular space] ⇌ Sodium [cytosol] + L-proline [cytosol] | several | - | ERR171260.contigs.RAST.CDS.3369 or ERR171260.contigs.RAST.CDS.389 | -
Putrescine-ABC transport | ATP [cytosol] + Water [cytosol] + Putrescine [extracellular space] → ADP [cytosol] + proton [cytosol] + hydrogenphosphate [cytosol] + Putrescine [cytosol] | several | 3.6.3.31 | unknown genes and ERR171260.contigs.RAST.CDS.4103 and (ERR171260.contigs.RAST.CDS.4101 or ERR171260.contigs.RAST.CDS.626) and unknown gene and (ERR171260.contigs.RAST.CDS.4102 or ERR171260.contigs.RAST.CDS.625 or ERR171260.contigs.RAST.CDS.1094) and (ERR171260.contigs.RAST.CDS.627 or ERR171260.contigs.RAST.CDS.4100 or ERR171260.contigs.RAST.CDS.1093) | -
riboflavin transport in via proton symport reversible | proton [extracellular space] + Riboflavin [extracellular space] ⇌ proton [cytosol] + Riboflavin [cytosol] | several | - | ERR171260.contigs.RAST.CDS.909 or ERR171260.contigs.RAST.CDS.2461 | -
salicin transport via PEP:Pyr PTS | Phosphoenolpyruvate [cytosol] + Salicin [extracellular space] → Pyruvate [cytosol] + Salicin 6-phosphate [cytosol] | several | - | ERR171260.contigs.RAST.CDS.2700 and unknown gene and ERR171260.contigs.RAST.CDS.2700 and ERR171260.contigs.RAST.CDS.2701 and ERR171260.contigs.RAST.CDS.2700 | -
D sorbitol transport via PEPPyr PTS | Phosphoenolpyruvate [cytosol] + D-glucitol [extracellular space] → Pyruvate [cytosol] + D-Sorbitol 6-phosphate [cytosol] | several | - | unknown genes and ERR171260.contigs.RAST.CDS.2701 and unknown genes | -
L-serine reversible transport via proton symport | proton [extracellular space] + L-serine [extracellular space] ⇌ proton [cytosol] + L-serine [cytosol] | several | - | - | -
Siroheme transport via ABC system | ATP [cytosol] + Water [cytosol] + Siroheme [extracellular space] → ADP [cytosol] + proton [cytosol] + hydrogenphosphate [cytosol] + Siroheme [cytosol] | several | - | - | -
sulfate transport in via proton symport | proton [extracellular space] + sulfate [extracellular space] ⇌ proton [cytosol] + sulfate [cytosol] | several | - | - | -
spermidine transport via ABC system | ATP [cytosol] + Water [cytosol] + Spermidine [extracellular space] → ADP [cytosol] + proton [cytosol] + hydrogenphosphate [cytosol] + Spermidine [cytosol] | several | 3.6.3.31 | (ERR171260.contigs.RAST.CDS.627 or ERR171260.contigs.RAST.CDS.4100 or ERR171260.contigs.RAST.CDS.1093) and (ERR171260.contigs.RAST.CDS.1094 or ERR171260.contigs.RAST.CDS.625 or ERR171260.contigs.RAST.CDS.4102) and unknown gene and (ERR171260.contigs.RAST.CDS.626 or ERR171260.contigs.RAST.CDS.4101) and ERR171260.contigs.RAST.CDS.4103 and unknown genes | -
succinate transport via proton symport | proton [extracellular space] + Succinate [extracellular space] ⇌ proton [cytosol] + Succinate [cytosol] | several | - | - | -
sucrose transport via PEP:Pyr PTS | Phosphoenolpyruvate [cytosol] + Sucrose [extracellular space] → Pyruvate [cytosol] + Sucrose 6-phosphate [cytosol] | several | 2.7.1.69 | unknown gene and ERR171260.contigs.RAST.CDS.2701 and unknown genes | -
Thymidine Transport in via Proton Symport Reversible | proton [extracellular space] + Thymidine [extracellular space] ⇌ proton [cytosol] + Thymidine [cytosol] | several | - | - | -
Thiamine Transport in via Proton Antiport | proton [cytosol] + Thiamin [extracellular space] ⇌ proton [extracellular space] + Thiamin [cytosol] | several | - | ERR171260.contigs.RAST.CDS.2141 or ERR171260.contigs.RAST.CDS.4194 or ERR171260.contigs.RAST.CDS.644 | -
trehalose transport via PEP:Pyr PTS | Phosphoenolpyruvate [cytosol] + Trehalose [extracellular space] → Pyruvate [cytosol] + alpha,alpha-Trehalose 6-phosphate [cytosol] | several | 2.7.1.69 | unknown genes and ERR171260.contigs.RAST.CDS.2701 | -
L-tryptophan reversible transport via proton symport | proton [extracellular space] + L-tryptophan [extracellular space] ⇌ proton [cytosol] + L-tryptophan [cytosol] | several | - | - | -
L-tyrosine reversible transport via proton symport | proton [extracellular space] + L-tyrosine [extracellular space] ⇌ proton [cytosol] + L-tyrosine [cytosol] | several | - | - | -
uracil transport in via proton symport | proton [extracellular space] + uracil [extracellular space] → proton [cytosol] + uracil [cytosol] | several | - | (ERR171260.contigs.RAST.CDS.2141 or ERR171260.contigs.RAST.CDS.644 or ERR171260.contigs.RAST.CDS.4194) or ERR171260.contigs.RAST.CDS.2821 | -
uridine transport in via proton symport | proton [extracellular space] + Uridine [extracellular space] → proton [cytosol] + Uridine [cytosol] | several | - | - | -
L-valine transport via ABC system | ATP [cytosol] + Water [cytosol] + L-valine [extracellular space] → ADP [cytosol] + proton [cytosol] + hydrogenphosphate [cytosol] + L-valine [cytosol] | several | - | (ERR171260.contigs.RAST.CDS.3404 or ERR171260.contigs.RAST.CDS.2521 or ERR171260.contigs.RAST.CDS.2790 or ERR171260.contigs.RAST.CDS.2152 or ERR171260.contigs.RAST.CDS.4094 or ERR171260.contigs.RAST.CDS.2717 or ERR171260.contigs.RAST.CDS.4301) or (ERR171260.contigs.RAST.CDS.2786 or ERR171260.contigs.RAST.CDS.3408 or ERR171260.contigs.RAST.CDS.4297 or ERR171260.contigs.RAST.CDS.4090 or ERR171260.contigs.RAST.CDS.2156 or ERR171260.contigs.RAST.CDS.2721) or (ERR171260.contigs.RAST.CDS.2523 or ERR171260.contigs.RAST.CDS.2154 or ERR171260.contigs.RAST.CDS.4299 or ERR171260.contigs.RAST.CDS.2788 or ERR171260.contigs.RAST.CDS.2719 or ERR171260.contigs.RAST.CDS.4092 or ERR171260.contigs.RAST.CDS.3406) or (ERR171260.contigs.RAST.CDS.2522 or ERR171260.contigs.RAST.CDS.2789 or ERR171260.contigs.RAST.CDS.2718 or ERR171260.contigs.RAST.CDS.3405 or ERR171260.contigs.RAST.CDS.2153 or ERR171260.contigs.RAST.CDS.4300 or ERR171260.contigs.RAST.CDS.4093) or (ERR171260.contigs.RAST.CDS.2787 or ERR171260.contigs.RAST.CDS.3407 or ERR171260.contigs.RAST.CDS.2720 or ERR171260.contigs.RAST.CDS.4298 or ERR171260.contigs.RAST.CDS.2155 or ERR171260.contigs.RAST.CDS.4091) | -
L-valine reversible transport via proton symport | proton [extracellular space] + L-valine [extracellular space] ⇌ proton [cytosol] + L-valine [cytosol] | several | - | ERR171260.contigs.RAST.CDS.2744 | -
xanthine transport in via proton symport | proton [extracellular space] + Xanthine [extracellular space] → proton [cytosol] + Xanthine [cytosol] | several | - | ERR171260.contigs.RAST.CDS.1022 or ERR171260.contigs.RAST.CDS.1329 | -
D-xylose transport via ABC system | ATP [cytosol] + Water [cytosol] + aldehydo-D-xylose [extracellular space] → ADP [cytosol] + proton [cytosol] + hydrogenphosphate [cytosol] + aldehydo-D-xylose [cytosol] | several | - | unknown gene and ERR171260.contigs.RAST.CDS.1123 and unknown gene | -
zinc transport via ABC system | ATP [cytosol] + Water [cytosol] + Zinc [extracellular space] → ADP [cytosol] + proton [cytosol] + hydrogenphosphate [cytosol] + Zinc [cytosol] | several | 3.6.3.5 | (ERR171260.contigs.RAST.CDS.585 or ERR171260.contigs.RAST.CDS.1262 or ERR171260.contigs.RAST.CDS.1198) and (ERR171260.contigs.RAST.CDS.1263 or ERR171260.contigs.RAST.CDS.584 or ERR171260.contigs.RAST.CDS.1199) and (ERR171260.contigs.RAST.CDS.583 or ERR171260.contigs.RAST.CDS.1264 or ERR171260.contigs.RAST.CDS.1200) | -
Y+Lat2 Utilized Transport | L-arginine [extracellular space] + Ornithine [cytosol] ⇌ L-arginine [cytosol] + Ornithine [extracellular space] | several | - | ERR171260.contigs.RAST.CDS.43 | -
Major Facilitator(MFS) TCDB:2.A.1.14.6 | Chloride [extracellular space] ⇌ Chloride [cytosol] | several | - | ERR171260.contigs.RAST.CDS.2312 | -
Copper transport via ABC system | ATP [cytosol] + Cu2+ [extracellular space] + Water [cytosol] → ADP [cytosol] + Cu2+ [cytosol] + proton [cytosol] + hydrogenphosphate [cytosol] | several | 3.6.3.4 | ERR171260.contigs.RAST.CDS.568 or ERR171260.contigs.RAST.CDS.2180 or ERR171260.contigs.RAST.CDS.1634 or ERR171260.contigs.RAST.CDS.371 or ERR171260.contigs.RAST.CDS.1647 or ERR171260.contigs.RAST.CDS.2783 or ERR171260.contigs.RAST.CDS.2177 | -
Copper export via ATPase | ATP [cytosol] + Cu2+ [cytosol] + Water [cytosol] → ADP [cytosol] + Cu2+ [extracellular space] + proton [cytosol] + hydrogenphosphate [cytosol] | several | 3.6.3, 3.6.3.4 | ERR171260.contigs.RAST.CDS.371 or ERR171260.contigs.RAST.CDS.1647 or ERR171260.contigs.RAST.CDS.2783 or ERR171260.contigs.RAST.CDS.2177 or ERR171260.contigs.RAST.CDS.2180 or ERR171260.contigs.RAST.CDS.568 or ERR171260.contigs.RAST.CDS.1634 | -
H+/K+ Gastric/Non-Gastric P-ATPase And ABC ATPase | ATP [cytosol] + Water [cytosol] + potassium [extracellular space] → ADP [cytosol] + proton [extracellular space] + potassium [cytosol] + hydrogenphosphate [cytosol] | several | 3.6.3.10, 3.6.3.12 | ERR171260.contigs.RAST.CDS.2013 or ERR171260.contigs.RAST.CDS.2014 or ERR171260.contigs.RAST.CDS.2012 | -
potassium transport via uniport reversible (facilitated diffusion) | potassium [extracellular space] ⇌ potassium [cytosol] | several | - | - | -
potassium proton antiporter irreversible | proton [extracellular space] + potassium [cytosol] → proton [cytosol] + potassium [extracellular space] | several | - | (ERR171260.contigs.RAST.CDS.850 or ERR171260.contigs.RAST.CDS.2009) or ERR171260.contigs.RAST.CDS.648 or (ERR171260.contigs.RAST.CDS.649 or ERR171260.contigs.RAST.CDS.1609 or ERR171260.contigs.RAST.CDS.2008 or ERR171260.contigs.RAST.CDS.1610) | -
magnesium transport via ABC system | ATP [cytosol] + Water [cytosol] + magnesium [extracellular space] → ADP [cytosol] + proton [cytosol] + magnesium [cytosol] + hydrogenphosphate [cytosol] | several | 3.6.3.2 | - | -
magnesium transport in/out via permease (no H+) | magnesium [cytosol] ⇌ magnesium [extracellular space] | several | - | ERR171260.contigs.RAST.CDS.2556 or ERR171260.contigs.RAST.CDS.525 | -
D-ribose transport out via ABC system | ATP [cytosol] + Water [cytosol] + D-ribose [cytosol] → ADP [cytosol] + proton [cytosol] + hydrogenphosphate [cytosol] + D-ribose [extracellular space] | several | - | (ERR171260.contigs.RAST.CDS.3844 or ERR171260.contigs.RAST.CDS.3661 or ERR171260.contigs.RAST.CDS.3151) and (ERR171260.contigs.RAST.CDS.1069 or ERR171260.contigs.RAST.CDS.1987 or ERR171260.contigs.RAST.CDS.2136 or ERR171260.contigs.RAST.CDS.3881 or ERR171260.contigs.RAST.CDS.1120 or ERR171260.contigs.RAST.CDS.3659 or ERR171260.contigs.RAST.CDS.2429 or ERR171260.contigs.RAST.CDS.3883 or ERR171260.contigs.RAST.CDS.1974 or ERR171260.contigs.RAST.CDS.1281 or ERR171260.contigs.RAST.CDS.515 or ERR171260.contigs.RAST.CDS.3831 or ERR171260.contigs.RAST.CDS.3150 or ERR171260.contigs.RAST.CDS.3845 or ERR171260.contigs.RAST.CDS.3832) and unknown gene and (ERR171260.contigs.RAST.CDS.1828 or ERR171260.contigs.RAST.CDS.3884 or ERR171260.contigs.RAST.CDS.3660 or ERR171260.contigs.RAST.CDS.1282 or ERR171260.contigs.RAST.CDS.3846 or ERR171260.contigs.RAST.CDS.3864 or ERR171260.contigs.RAST.CDS.3003 or ERR171260.contigs.RAST.CDS.514 or ERR171260.contigs.RAST.CDS.1121 or ERR171260.contigs.RAST.CDS.3599 or ERR171260.contigs.RAST.CDS.1975 or ERR171260.contigs.RAST.CDS.660 or ERR171260.contigs.RAST.CDS.1070 or ERR171260.contigs.RAST.CDS.2137 or ERR171260.contigs.RAST.CDS.3833 or ERR171260.contigs.RAST.CDS.3839) | -
D-ribose transport via ABC system | ATP [cytosol] + Water [cytosol] + D-ribose [extracellular space] → ADP [cytosol] + proton [cytosol] + hydrogenphosphate [cytosol] + D-ribose [cytosol] | several | 3.6.3.17 | unknown gene and (ERR171260.contigs.RAST.CDS.3831 or ERR171260.contigs.RAST.CDS.515 or ERR171260.contigs.RAST.CDS.1281 or ERR171260.contigs.RAST.CDS.3845 or ERR171260.contigs.RAST.CDS.3832 or ERR171260.contigs.RAST.CDS.3150 or ERR171260.contigs.RAST.CDS.1987 or ERR171260.contigs.RAST.CDS.1069 or ERR171260.contigs.RAST.CDS.1974 or ERR171260.contigs.RAST.CDS.3883 or ERR171260.contigs.RAST.CDS.1120 or ERR171260.contigs.RAST.CDS.3659 or ERR171260.contigs.RAST.CDS.2429 or ERR171260.contigs.RAST.CDS.3881 or ERR171260.contigs.RAST.CDS.2136) and (ERR171260.contigs.RAST.CDS.3844 or ERR171260.contigs.RAST.CDS.3661 or ERR171260.contigs.RAST.CDS.3151) and (ERR171260.contigs.RAST.CDS.3884 or ERR171260.contigs.RAST.CDS.1828 or ERR171260.contigs.RAST.CDS.3846 or ERR171260.contigs.RAST.CDS.1282 or ERR171260.contigs.RAST.CDS.3660 or ERR171260.contigs.RAST.CDS.514 or ERR171260.contigs.RAST.CDS.3864 or ERR171260.contigs.RAST.CDS.3003 or ERR171260.contigs.RAST.CDS.1121 or ERR171260.contigs.RAST.CDS.3599 or ERR171260.contigs.RAST.CDS.1070 or ERR171260.contigs.RAST.CDS.660 or ERR171260.contigs.RAST.CDS.2137 or ERR171260.contigs.RAST.CDS.1975 or ERR171260.contigs.RAST.CDS.3839 or ERR171260.contigs.RAST.CDS.3833) | -

Subsystem: Transport, extracellular